Organism: Clostridium neonatale. Proteins placed by automatic annotation (unreviewed entries).

Sub-pathway: sn-glycerol 3-phosphate from glycerol
Step 1 of 1: glycerol kinase (EC 2.7.1.30). Genes: glpK (CQ394_01580, A0A2A7MF14)
  glycerol + ATP = sn-glycerol 3-phosphate + ADP + H(+) [RHEA:21644]

Pathway: glycerol degradation via glycerol kinase pathway (polyol metabolism) in Clostridium neonatale.
